Organism: Schaalia turicensis ACS-279-V-Col4. Proteins placed by automatic annotation (unreviewed entries).

Sub-pathway: AMP from ADP
Step 1 of 1: adenylate kinase (EC 2.7.4.3). Genes: adk (HMPREF9241_01274, K0ZE13)
  AMP + ATP = 2 ADP [RHEA:12973]

Sub-pathway: AMP from adenine
Step 1 of 1: adenine phosphoribosyltransferase (EC 2.4.2.7). Genes: apt (HMPREF9241_00896, K0YRP8)
  AMP + diphosphate = 5-phospho-alpha-D-ribose 1-diphosphate + adenine [RHEA:16609]

Pathway: AMP biosynthesis via salvage pathway (purine metabolism) in Schaalia turicensis ACS-279-V-Col4.
